Molybdopterin biosynthesis in Acidihalobacter prosperus

Class: Cofactor biosynthesis. Proteins placed by automatic annotation (unreviewed entries).

Member: molybdopterin synthase (EC 2.8.1.12). Genes: Thpro_022610 (A0A1A6C1D6)
  2 [molybdopterin-synthase sulfur-carrier protein]-C-terminal-Gly-aminoethanethioate + cyclic pyranopterin phosphate + H2O = molybdopterin + 2 [molybdopterin-synthase sulfur-carrier protein]-C-terminal Gly-Gly + 2 H(+) [RHEA:26333]
Member: molybdopterin molybdotransferase (EC 2.10.1.1). Genes: Thpro_022960 (A0A1A6C2D5), Thpro_020133 (A0A1A6C781)
  adenylyl-molybdopterin + molybdate = Mo-molybdopterin + AMP + H(+) [RHEA:35047]
Member: GTP 3',8-cyclase (EC 4.1.99.22). Genes: moaA (Thpro_021993, A0A1A6C543)
  GTP + AH2 + S-adenosyl-L-methionine = (8S)-3',8-cyclo-7,8-dihydroguanosine 5'-triphosphate + 5'-deoxyadenosine + L-methionine + A + H(+) [RHEA:49576]
Member: cyclic pyranopterin monophosphate synthase (EC 4.6.1.17). Genes: moaC (Thpro_022608, A0A1A6C1C3)
  (8S)-3',8-cyclo-7,8-dihydroguanosine 5'-triphosphate = cyclic pyranopterin phosphate + diphosphate [RHEA:49580]
Other members. Genes: Thpro_022609 (A0A1A6C1D5), Thpro_020173 (A0A1A6C7C1)
